L-threonine degradation via oxydo-reductase pathway in Sedimentitalea arenosa

Class: Amino-acid degradation. Proteins placed by automatic annotation (unreviewed entries).

Sub-pathway: glycine from L-threonine
Step 2 of 2: glycine C-acetyltransferase (EC 2.3.1.29). Genes: kbl (JF290_11255, A0A8J7JCM9)
  glycine + acetyl-CoA = (2S)-2-amino-3-oxobutanoate + CoA [RHEA:20736]
